RNA biosynthesis > organelle machinery > RNA polymerase activities > plastid-encoded RNA polymerase (PEP) complex > essential co-factor components
Punica granatum, MapMan bin assignment (PLAZA 5.0)

Identifier: 15.6.1.2.2
Parent bin: RNA biosynthesis > organelle machinery > RNA polymerase activities > plastid-encoded RNA polymerase (PEP) complex
Child terms with annotated genes: RNA biosynthesis > organelle machinery > RNA polymerase activities > plastid-encoded RNA polymerase (PEP) complex > essential co-factor components > component PAP1/TAC3 (1); RNA biosynthesis > organelle machinery > RNA polymerase activities > plastid-encoded RNA polymerase (PEP) complex > essential co-factor components > component PAP10/TrxZ (1); RNA biosynthesis > organelle machinery > RNA polymerase activities > plastid-encoded RNA polymerase (PEP) complex > essential co-factor components > component PAP11/MURE (1); RNA biosynthesis > organelle machinery > RNA polymerase activities > plastid-encoded RNA polymerase (PEP) complex > essential co-factor components > component FLN2 (1); RNA biosynthesis > organelle machinery > RNA polymerase activities > plastid-encoded RNA polymerase (PEP) complex > essential co-factor components > component PAP2/TAC2 (1); RNA biosynthesis > organelle machinery > RNA polymerase activities > plastid-encoded RNA polymerase (PEP) complex > essential co-factor components > component PAP3/TAC10 (1); RNA biosynthesis > organelle machinery > RNA polymerase activities > plastid-encoded RNA polymerase (PEP) complex > essential co-factor components > component PAP4/FSD3 (1); RNA biosynthesis > organelle machinery > RNA polymerase activities > plastid-encoded RNA polymerase (PEP) complex > essential co-factor components > component PAP5/TAC12 (1); RNA biosynthesis > organelle machinery > RNA polymerase activities > plastid-encoded RNA polymerase (PEP) complex > essential co-factor components > component PAP6/FLN1 (1); RNA biosynthesis > organelle machinery > RNA polymerase activities > plastid-encoded RNA polymerase (PEP) complex > essential co-factor components > component PAP7/TAC14 (1); RNA biosynthesis > organelle machinery > RNA polymerase activities > plastid-encoded RNA polymerase (PEP) complex > essential co-factor components > component PAP8/TAC6 (1); RNA biosynthesis > organelle machinery > RNA polymerase activities > plastid-encoded RNA polymerase (PEP) complex > essential co-factor components > component PAP9/FSD2 (1)

RNA biosynthesis > organelle machinery > RNA polymerase activities > plastid-encoded RNA polymerase (PEP) complex > essential co-factor components > component PAP1/TAC3 (1):
- PGR142G3453

RNA biosynthesis > organelle machinery > RNA polymerase activities > plastid-encoded RNA polymerase (PEP) complex > essential co-factor components > component PAP10/TrxZ (1):
PGR044G1154

RNA biosynthesis > organelle machinery > RNA polymerase activities > plastid-encoded RNA polymerase (PEP) complex > essential co-factor components > component PAP11/MURE (1):
PGR031G2745

RNA biosynthesis > organelle machinery > RNA polymerase activities > plastid-encoded RNA polymerase (PEP) complex > essential co-factor components > component FLN2 (1):
- PGR102G2894

RNA biosynthesis > organelle machinery > RNA polymerase activities > plastid-encoded RNA polymerase (PEP) complex > essential co-factor components > component PAP2/TAC2 (1):
PGR044G0185

RNA biosynthesis > organelle machinery > RNA polymerase activities > plastid-encoded RNA polymerase (PEP) complex > essential co-factor components > component PAP3/TAC10 (1):
- PGR083G2113

RNA biosynthesis > organelle machinery > RNA polymerase activities > plastid-encoded RNA polymerase (PEP) complex > essential co-factor components > component PAP4/FSD3 (1):
PGR142G0930

RNA biosynthesis > organelle machinery > RNA polymerase activities > plastid-encoded RNA polymerase (PEP) complex > essential co-factor components > component PAP5/TAC12 (1):
PGR102G3344

RNA biosynthesis > organelle machinery > RNA polymerase activities > plastid-encoded RNA polymerase (PEP) complex > essential co-factor components > component PAP6/FLN1 (1):
- PGR004G1150

RNA biosynthesis > organelle machinery > RNA polymerase activities > plastid-encoded RNA polymerase (PEP) complex > essential co-factor components > component PAP7/TAC14 (1):
- PGR004G1814

RNA biosynthesis > organelle machinery > RNA polymerase activities > plastid-encoded RNA polymerase (PEP) complex > essential co-factor components > component PAP8/TAC6 (1):
PGR083G0137

RNA biosynthesis > organelle machinery > RNA polymerase activities > plastid-encoded RNA polymerase (PEP) complex > essential co-factor components > component PAP9/FSD2 (1):
PGR042G3595
